One subsystem of Path2Models BMID000000141336, a genome-scale metabolic model of Ricinus communis: 1 reaction and 2 genes.
The model assigns no subsystems; reactions are grouped by the KEGG pathway of their KEGG reaction, so a group may be only a fragment of its pathway. Arrows are two-way because the pipeline did not curate directions.

1. chorismate hydroxymutase, EC 5.4.4.2, 5.4.99.6
   chorismate(2-) <-> isochorismate(2-)  (intracellular)
   Genes: LOC8264631 or LOC8277368
   KEGG R01717

Genes: LOC8264631, LOC8277368

Subsystem: Biosynthesis of siderophore group nonribosomal peptides